Organism: Sphaerotilus sulfidivorans D-507, genome GCF_008329925.1 (Betaproteobacteria); 7 of 46 orthologous groups of one pathway present.

- Cas2, CRISPR/Cas system-associated endoribonuclease Cas2 (COG1343): EWH46_RS00040 (WP_149501929.1, 115 aa), EWH46_RS00050 (WP_149501933.1, 96 aa)
- Cas1, CRISPR-Cas system-associated integrase Cas1 (COG1518): EWH46_RS00045 (WP_149501931.1, 351 aa), EWH46_RS09345 (WP_149503666.1, 334 aa)
- Cas3f, CRISPR-Cas type I-F system-associated endonuclease/helicase Cas3f, fused to Cas2 domain (COG5932): EWH46_RS09340 (WP_149503665.1, 1145 aa)
- Cas5f, CRISPR-Cas system type I-F effector complex subunit Cas5f/Csy2,  RAMP superfamily (COG5933): EWH46_RS09330 (WP_149503663.1, 351 aa)
- Cas6f, CRISPR-Cas system endoribonuclease Cas6f/Csy4, RAMP superfamily (COG5935): EWH46_RS09320 (WP_149505244.1, 185 aa)
- Cas7f, CRISPR-Cas system type I-F effector complex subunit Cas7f/Csy3,  RAMP superfamily (COG5936): EWH46_RS09325 (WP_149503662.1, 350 aa)
- Cas8f, CRISPR-Cas system type I-F effector complex large subunit Cas8f (COG5943): EWH46_RS09335 (WP_180692939.1, 435 aa)
Not found in this genome: Cas3 (COG1203), Csm5 (COG1332), Cmr4 (COG1336), Csm3 (COG1337), Cas10 (COG1353), Cmr1 (COG1367), Csm2 (COG1421), Cas4 (COG1468), Csx1 (COG1517), Csm4 (COG1567), Cas6 (COG1583), Cmr6 (COG1604), Cas5 (COG1688), Cmr3 (COG1769), Cas7 (COG1857), Cas3 (COG2254), Cmr5 (COG3337), Csa3 (COG3415), Cas9 (COG3513), Cas7 (COG3649), Csm6 (COG4006), Cas4 (COG4343), Cas6a (COG5551), Cas10d (COG5930), Cas12a (COG5931), Cas6e (COG5934), Cas8a4 (COG5937), Cas8b1 (COG5938), Cas8b2 (COG5939), Cas8b3 (COG5940), Cas8c (COG5941), Cas8e (COG5942), Cas8g1 (COG5944), Csb1gr7 (COG5945), Csb5gr5 (COG5946), Csc1gr5 (COG5947), Csc2gr7 (COG5948), Cse2gr11 (COG5949), Csx10gr5 (COG5950)

Pathway or system: CRISPR-Cas system.
